Organism: Elaeophora elaphi. Proteins placed by automatic annotation (unreviewed entries).

Sub-pathway: UDP-alpha-D-xylose from UDP-alpha-D-glucuronate
Step 1 of 1: UDP-glucuronate decarboxylase (EC 4.1.1.35). Genes: A0A0R3RGT4
  UDP-alpha-D-glucuronate + H(+) = UDP-alpha-D-xylose + CO2 [RHEA:23916]

Pathway: UDP-alpha-D-xylose biosynthesis (nucleotide-sugar biosynthesis) in Elaeophora elaphi.
